Pathway: Pentose phosphate pathway - Butyrivibrio hungatei
KEGG pathway bhu00030
Organism: Butyrivibrio hungatei (Prokaryotes > Bacteria > Clostridia > Butyrivibrio)
The steps and any description are KEGG's general ones. This genome's genes are matched to them by orthology.
Class: Metabolism > Carbohydrate metabolism

The pentose phosphate pathway is a process of glucose turnover that produces NADPH as reducing equivalents and pentoses as essential parts of nucleotides. There are two different phases in the pathway. One is irreversible oxidative phase in which glucose-6P is converted to ribulose-5P by oxidative decarboxylation, and NADPH is generated. The other is reversible non-oxidative phase in which phosphorylated sugars are interconverted to generate xylulose-5P, ribulose-5P, and ribose-5P. Phosphoribosyl pyrophosphate (PRPP) formed from ribose-5P is an activated compound used in the biosynthesis of histidine and purine/pyrimidine nucleotides. This pathway map also shows the Entner-Doudoroff pathway where 6-P-gluconate is dehydrated and then cleaved into pyruvate and glyceraldehyde-3P.

## Pentose phosphate pathway, non-oxidative phase, fructose-6P => ribose-5P (module M00007, complete in this genome)
(1) D-Fructose 6-phosphate + D-Glyceraldehyde 3-phosphate <=> D-Erythrose 4-phosphate + D-Xylulose 5-phosphate (R01067, EC 2.2.1.1). Catalysed by transketolase: bhn_I2635, bhn_I2636.
(2) D-Erythrose 4-phosphate + D-Fructose 6-phosphate <=> Sedoheptulose 7-phosphate + D-Glyceraldehyde 3-phosphate. Sedoheptulose 7-phosphate + D-Glyceraldehyde 3-phosphate <=> D-Erythrose 4-phosphate + D-Fructose 6-phosphate (R08575, EC 2.2.1.2). Catalysed by transaldolase: bhn_I1299.
(3) Sedoheptulose 7-phosphate + D-Glyceraldehyde 3-phosphate <=> D-Ribose 5-phosphate + D-Xylulose 5-phosphate (R01641, EC 2.2.1.1). Catalysed by transketolase: bhn_I2635, bhn_I2636.
(4) D-Xylulose 5-phosphate <=> D-Ribulose 5-phosphate. D-Ribulose 5-phosphate <=> D-Xylulose 5-phosphate (R01529, EC 5.1.3.1). Catalysed by ribulose-phosphate 3-epimerase: bhn_I2634.
(5) D-Ribulose 5-phosphate <=> D-Ribose 5-phosphate. D-Ribose 5-phosphate <=> D-Ribulose 5-phosphate (R01056, EC 5.3.1.6). Catalysed by ribose 5-phosphate isomerase B: bhn_I2524, bhn_I0374.

## Pentose phosphate pathway (Pentose phosphate cycle) (module M00004, partly present)
(1) beta-D-Glucose 6-phosphate => D-Glucono-1,5-lactone 6-phosphate. Reaction R02736 or R10907. No gene is listed for this step.
(2) D-Glucono-1,5-lactone 6-phosphate => 6-Phospho-D-gluconate. D-Glucono-1,5-lactone 6-phosphate + H2O <=> 6-Phospho-D-gluconate (R02035, EC 3.1.1.31). Catalysed by 6-phosphogluconolactonase: bhn_I1471.
(3) 6-Phospho-D-gluconate => D-Ribulose 5-phosphate. Reaction R01528 or R10221. No gene is listed for this step.
(4) D-Ribulose 5-phosphate <=> D-Xylulose 5-phosphate. Reaction R01529 (bhn_I2634), as in step 4 of module M00007.
(5) From the product of step 3: D-Ribulose 5-phosphate <=> D-Ribose 5-phosphate. Reaction R01056 (bhn_I2524, bhn_I0374), as in step 5 of module M00007.
(6) D-Ribose 5-phosphate + D-Xylulose 5-phosphate <=> Sedoheptulose 7-phosphate + D-Glyceraldehyde 3-phosphate. Reaction R01641 (bhn_I2635, bhn_I2636), as in step 3 of module M00007.
(7) Sedoheptulose 7-phosphate + D-Glyceraldehyde 3-phosphate <=> D-Erythrose 4-phosphate + D-Fructose 6-phosphate. Reaction R08575 (bhn_I1299), as in step 2 of module M00007.
(8) D-Erythrose 4-phosphate + D-Xylulose 5-phosphate <=> D-Fructose 6-phosphate + D-Glyceraldehyde 3-phosphate. Reaction R01067 (bhn_I2635, bhn_I2636), as in step 1 of module M00007.
(9) D-Fructose 6-phosphate <=> alpha-D-Glucose 6-phosphate. alpha-D-Glucose 6-phosphate <=> D-Fructose 6-phosphate (R13199, EC 5.3.1.9). Catalysed by glucose-6-phosphate isomerase: bhn_I0031.
(10) alpha-D-Glucose 6-phosphate <=> beta-D-Glucose 6-phosphate (R02739, EC 5.3.1.9). Catalysed by glucose-6-phosphate isomerase: bhn_I0031.

## Formaldehyde assimilation, ribulose monophosphate pathway (module M00345, partly present)
(1) D-Ribulose 5-phosphate + Formaldehyde <=> D-arabino-Hex-3-ulose 6-phosphate. Reaction R05338. No gene is listed for this step.
(2) D-arabino-Hex-3-ulose 6-phosphate <=> D-Fructose 6-phosphate. Reaction R05339. No gene is listed for this step.
(3) D-Fructose 6-phosphate => D-Fructose 1,6-bisphosphate. ATP + D-Fructose 6-phosphate <=> ADP + D-Fructose 1,6-bisphosphate (R00756, EC 2.7.1.11). Catalysed by 6-phosphofructokinase 1: bhn_I0210; ATP-dependent phosphofructokinase / diphosphate-dependent phosphofructokinase: bhn_I2558, bhn_I1602, bhn_I1957.
(4) D-Fructose 1,6-bisphosphate <=> D-Glyceraldehyde 3-phosphate. D-Fructose 1,6-bisphosphate <=> Glycerone phosphate + D-Glyceraldehyde 3-phosphate (R01068, EC 4.1.2.13). Catalysed by fructose-bisphosphate aldolase, class II: bhn_I2701.

## Further reactions
  2-Dehydro-3-deoxy-6-phospho-D-gluconate <=> D-Glyceraldehyde 3-phosphate + Pyruvate (R05605, EC 4.1.2.14). Catalysed by 2-dehydro-3-deoxyphosphogluconate aldolase / (4S)-4-hydroxy-2-oxoglutarate aldolase: bhn_I0818.
  D-Ribose 5-phosphate <=> 5-Phospho-alpha-D-ribose 1-diphosphate. ATP + D-Ribose 5-phosphate <=> AMP + 5-Phospho-alpha-D-ribose 1-diphosphate (R01049, EC 2.7.6.1). Catalysed by ribose-phosphate pyrophosphokinase: bhn_I2514, bhn_I1279.
  2-Dehydro-3-deoxy-D-gluconate => 2-Dehydro-3-deoxy-6-phospho-D-gluconate. ATP + 2-Dehydro-3-deoxy-D-gluconate <=> ADP + 2-Dehydro-3-deoxy-6-phospho-D-gluconate (R01541, EC 2.7.1.45). Catalysed by 2-dehydro-3-deoxygluconokinase: bhn_I0819.
  D-Fructose 6-phosphate <=> D-Fructose 1,6-bisphosphate. Diphosphate + D-Fructose 6-phosphate <=> Orthophosphate + D-Fructose 1,6-bisphosphate (R00764, EC 2.7.1.90). Catalysed by ATP-dependent phosphofructokinase / diphosphate-dependent phosphofructokinase: bhn_I2558, bhn_I1602, bhn_I1957.
  alpha-D-Glucose 6-phosphate <=> beta-D-Fructose 6-phosphate (R02740, EC 5.3.1.9). Catalysed by glucose-6-phosphate isomerase: bhn_I0031.
  D-Ribose <=> D-Ribose 5-phosphate. ATP + D-Ribose <=> ADP + D-Ribose 5-phosphate (R01051, EC 2.7.1.15). Catalysed by ribokinase: bhn_I2178.
  alpha-D-Ribose 1-phosphate <=> D-Ribose 5-phosphate (R01057, EC 5.4.2.2). Catalysed by phosphoglucomutase: bhn_I0880, bhn_I0539.
  2-Deoxy-D-ribose 5-phosphate <=> D-Glyceraldehyde 3-phosphate. 2-Deoxy-D-ribose 5-phosphate <=> D-Glyceraldehyde 3-phosphate + Acetaldehyde (R01066, EC 4.1.2.4). Catalysed by deoxyribose-phosphate aldolase: bhn_I1634.
  Deoxyribose <=> 2-Deoxy-D-ribose 5-phosphate. 2-Deoxy-D-ribose 5-phosphate + ADP <=> Deoxyribose + ATP (R02750, EC 2.7.1.15). Catalysed by ribokinase: bhn_I2178.

## Modules complete in this genome
  Glucuronate degradation, glucuronate => pyruvate + glyceraldehyde-3P (M00061)
  PRPP biosynthesis, ribose-5P => PRPP (M00005)
  Pentose phosphate pathway, non-oxidative phase, fructose-6P => ribose-5P (M00007)
  Galacturonate degradation, bacteria, galacturonate => pyruvate + glyceraldehyde-3P (M00631)
